Organism: Triticum dicoccoides
Source: MapMan bin assignment (PLAZA 5.0)

Genes assigned to this bin (10):
LOC119290656 LOC119362082 LOC119364676 LOC119322980 LOC119355521 LOC119285534 LOC119317001 LOC119316251 LOC119322714 TRIDC2AG007480

MapMan bin: Carbohydrate metabolism > oxidative pentose phosphate pathway > oxidative phase > glucose-6-phosphate dehydrogenase
Identifier: 3.9.1.1
Parent bin: Carbohydrate metabolism > oxidative pentose phosphate pathway > oxidative phase
